A KEGG organism pathway
Organism: Blastococcus sp. PRF04-17 (Prokaryotes > Bacteria > Actinomycetota > Blastococcus)
Projected from a reference pathway through KEGG orthologs, so not all of it need apply to this organism.

Reactions
  p-Tolualdehyde => Toluate. p-Tolualdehyde + NADP+ + H2O <=> Toluate + NADPH + H+ (R05289, EC 1.2.1.28). Catalysed by benzaldehyde dehydrogenase (NAD): MVA48_02550.
  2-Methylbenzaldehyde => o-Toluate. 2-Methylbenzaldehyde + NADP+ + H2O <=> o-Toluate + NADPH + H+ (R05663, EC 1.2.1.28). Catalysed by benzaldehyde dehydrogenase (NAD): MVA48_02550.
  3-Methylbenzaldehyde => m-Methylbenzoate. 3-Methylbenzaldehyde + NADP+ + H2O <=> m-Methylbenzoate + NADPH + H+ (R05664, EC 1.2.1.28). Catalysed by benzaldehyde dehydrogenase (NAD): MVA48_02550.
  4-Isopropylbenzaldehyde => p-Cumate. 4-Isopropylbenzaldehyde + NAD+ + H2O <=> p-Cumate + NADH + H+ (R05235, EC 1.2.1.29). Catalysed by p-cumic aldehyde dehydrogenase: MVA48_23245.
  2-Hydroxy-2,4-pentadienoate => 4-Hydroxy-2-oxopentanoate. 2-Hydroxy-2,4-pentadienoate + H2O <=> 4-Hydroxy-2-oxopentanoate (R02601, EC 4.2.1.80). Catalysed by 2-keto-4-pentenoate hydratase: MVA48_07480.
  4-Hydroxy-2-oxopentanoate => Pyruvate + Acetaldehyde. Acetaldehyde + Pyruvate <=> 4-Hydroxy-2-oxopentanoate (R00750, EC 4.1.3.39). Catalysed by 4-hydroxy 2-oxovalerate aldolase: dmpG (MVA48_07470).
  Acetaldehyde <=> Acetyl-CoA. Acetaldehyde + CoA + NAD+ <=> Acetyl-CoA + NADH + H+ (R00228, EC 1.2.1.10). Catalysed by acetaldehyde dehydrogenase: MVA48_07475.

Name of this pathway: Xylene degradation - Blastococcus sp. PRF04-17
KEGG pathway blap00622
Class: Metabolism > Xenobiotics biodegradation and metabolism
